Bacterial secretion system - Simiduia agarivorans
KEGG pathway saga03070
Organism: Simiduia agarivorans (Prokaryotes > Bacteria > other Gammaproteobacteria > Simiduia)
Derived from the reference map by orthology, which does not show that the pathway is active here.
Class: Environmental Information Processing > Membrane transport

[Genes]
M5M_11180: outer membrane efflux protein [K12340]
M5M_12147: general secretion pathway protein [K02453]
M5M_12149: general secretion pathway protein [K02452]
